IMP biosynthesis via de novo pathway in Parabacteroides gordonii MS-1 = DSM 23371

Class: Purine metabolism. Proteins placed by automatic annotation (unreviewed entries).

Sub-pathway: IMP from 5-formamido-1-(5-phospho-D-ribosyl)imidazole-4-carboxamide
Step 1 of 1: IMP cyclohydrolase (EC 3.5.4.10); phosphoribosylaminoimidazolecarboxamide formyltransferase (EC 2.1.2.3). Genes: purH (HMPREF1536_03310, A0A0F5JE83)
  IMP + H2O = 5-formamido-1-(5-phospho-D-ribosyl)imidazole-4-carboxamide [RHEA:18445]
  (6R)-10-formyltetrahydrofolate + 5-amino-1-(5-phospho-beta-D-ribosyl)imidazole-4-carboxamide = 5-formamido-1-(5-phospho-D-ribosyl)imidazole-4-carboxamide + (6S)-5,6,7,8-tetrahydrofolate [RHEA:22192]

Sub-pathway: N(1)-(5-phospho-D-ribosyl)glycinamide from 5-phospho-alpha-D-ribose 1-diphosphate
Step 1 of 2: amidophosphoribosyltransferase (EC 2.4.2.14). Genes: HMPREF1536_00367 (A0A0F5JRQ0)
  5-phospho-beta-D-ribosylamine + L-glutamate + diphosphate = 5-phospho-alpha-D-ribose 1-diphosphate + L-glutamine + H2O [RHEA:14905]
Step 2 of 2: phosphoribosylamine--glycine ligase (EC 6.3.4.13). Genes: purD (HMPREF1536_02011, A0A0F5JI80)
  5-phospho-beta-D-ribosylamine + glycine + ATP = N(1)-(5-phospho-beta-D-ribosyl)glycinamide + ADP + phosphate + H(+) [RHEA:17453]

Sub-pathway: N(2)-formyl-N(1)-(5-phospho-D-ribosyl)glycinamide from N(1)-(5-phospho-D-ribosyl)glycinamide (10-formyl THF route)
Step 1 of 1: phosphoribosylglycinamide formyltransferase 1 (EC 2.1.2.2). Genes: purN (HMPREF1536_01639, A0A0F5JJR7)
  N(1)-(5-phospho-beta-D-ribosyl)glycinamide + (6R)-10-formyltetrahydrofolate = N(2)-formyl-N(1)-(5-phospho-beta-D-ribosyl)glycinamide + (6S)-5,6,7,8-tetrahydrofolate + H(+) [RHEA:15053]

Sub-pathway: 5-amino-1-(5-phospho-D-ribosyl)imidazole from N(2)-formyl-N(1)-(5-phospho-D-ribosyl)glycinamide
Step 1 of 2: phosphoribosylformylglycinamidine synthase (EC 6.3.5.3). Genes: purL (HMPREF1536_01207, A0A0F5JLK9)
  N(2)-formyl-N(1)-(5-phospho-beta-D-ribosyl)glycinamide + L-glutamine + ATP + H2O = 2-formamido-N(1)-(5-O-phospho-beta-D-ribosyl)acetamidine + L-glutamate + ADP + phosphate + H(+) [RHEA:17129]
Step 2 of 2: phosphoribosylformylglycinamidine cyclo-ligase (EC 6.3.3.1). Genes: HMPREF1536_00782 (A0A0F5JP98)
  2-formamido-N(1)-(5-O-phospho-beta-D-ribosyl)acetamidine + ATP = 5-amino-1-(5-phospho-beta-D-ribosyl)imidazole + ADP + phosphate + H(+) [RHEA:23032]

Sub-pathway: 5-amino-1-(5-phospho-D-ribosyl)imidazole-4-carboxylate from 5-amino-1-(5-phospho-D-ribosyl)imidazole (N5-CAIR route)
Step 2 of 2: 5-(carboxyamino)imidazole ribonucleotide mutase (EC 5.4.99.18). Genes: purE (HMPREF1536_02107, A0A0F5JIG0)
  5-carboxyamino-1-(5-phospho-D-ribosyl)imidazole + H(+) = 5-amino-1-(5-phospho-D-ribosyl)imidazole-4-carboxylate [RHEA:13193]

Sub-pathway: 5-amino-1-(5-phospho-D-ribosyl)imidazole-4-carboxamide from 5-amino-1-(5-phospho-D-ribosyl)imidazole-4-carboxylate
Step 1 of 2: phosphoribosylaminoimidazolesuccinocarboxamide synthase (EC 6.3.2.6). Genes: purC (HMPREF1536_00600, A0A0F5JPJ3)
  5-amino-1-(5-phospho-D-ribosyl)imidazole-4-carboxylate + L-aspartate + ATP = (2S)-2-[5-amino-1-(5-phospho-beta-D-ribosyl)imidazole-4-carboxamido]succinate + ADP + phosphate + 2 H(+) [RHEA:22628]
Step 2 of 2: adenylosuccinate lyase (EC 4.3.2.2). Genes: HMPREF1536_02810 (A0A0F5JD07)
  (2S)-2-[5-amino-1-(5-phospho-beta-D-ribosyl)imidazole-4-carboxamido]succinate = 5-amino-1-(5-phospho-beta-D-ribosyl)imidazole-4-carboxamide + fumarate [RHEA:23920]
  N(6)-(1,2-dicarboxyethyl)-AMP = fumarate + AMP [RHEA:16853]
